Complex: Predicted complex DEPDC5-NPRL2-OGA-SAMTOR
Organism: Homo sapiens
Complex Portal accession: CPX-23841

Components:
OGA (Protein O-GlcNAcase, UniProt O60502)
DEPDC5 (GATOR1 complex protein DEPDC5, UniProt O75140)
SAMTOR (S-adenosylmethionine sensor upstream of mTORC1, UniProt Q1RMZ1)
NPRL2 (GATOR1 complex protein NPRL2, UniProt Q8WTW4)

hu.MAP: huMAP3_03530.1
Evidence: machine learning method evidence used in automatic assertion (ECO:0008004)